Organism: Leishmania orientalis. Proteins placed by automatic annotation (unreviewed entries).

Member: deoxyhypusine monooxygenase (EC 1.14.99.29). Genes: LSCM4_05198 (A0A836GLY2)
  [eIF5A protein]-deoxyhypusine + AH2 + O2 = [eIF5A protein]-hypusine + A + H2O [RHEA:14101]

Pathway: eIF5A hypusination (protein modification) in Leishmania orientalis.
